Ether lipid metabolism - Drosophila virilis
KEGG pathway dvi00565
Organism: Drosophila virilis (Eukaryotes > Animals > Insects > Diptera)
Derived from the reference map by orthology, which does not show that the pathway is active here.
Class: Metabolism > Lipid metabolism

## Reactions
1-(1-Alkenyl)-sn-glycero-3-phosphocholine => sn-Glycero-3-phosphocholine. 1-(1-Alkenyl)-sn-glycero-3-phosphocholine + H2O <=> Aldehyde + sn-Glycero-3-phosphocholine (R02745, EC 3.3.2.2). Catalysed by alkenylglycerophosphocholine hydrolase: 6632378.
sn-Glycero-3-phosphoethanolamine => 1-(1-Alkenyl)-sn-glycero-3-phosphoethanolamine. 1-(1-Alkenyl)-sn-glycero-3-phosphoethanolamine + H2O <=> Aldehyde + sn-Glycero-3-phosphoethanolamine (R03415, EC 3.3.2.2). Catalysed by alkenylglycerophosphocholine hydrolase: 6632378.
O-1-Alk-1-enyl-2-acyl-sn-glycero-3-phosphoethanolamine => 1-(1-Alkenyl)-sn-glycero-3-phosphoethanolamine. O-1-Alk-1-enyl-2-acyl-sn-glycero-3-phosphoethanolamine + H2O <=> 1-(1-Alkenyl)-sn-glycero-3-phosphoethanolamine + Carboxylate (R07379, EC 3.1.1.4). Catalysed by secretory phospholipase A2: GXIVsPLA2 (6622119), sPLA2 (6626206), GIIIspla2 (6632040), 6633565; calcium-independent phospholipase A2: iPLA2-VIA (6622506).
O-1-Alk-1-enyl-2-acyl-sn-glycero-3-phosphoethanolamine <=> 1-Alkenyl-2-acylglycerol. O-1-Alk-1-enyl-2-acyl-sn-glycero-3-phosphoethanolamine + CMP <=> 1-Alkenyl-2-acylglycerol + CDP-ethanolamine (R07384, EC 2.7.8.1). Catalysed by ethanolaminephosphotransferase: 6628880, 6633937.
O-1-Alk-1-enyl-2-acyl-sn-glycero-3-phosphoethanolamine => 2-Acyl-1-(1-alkenyl)-sn-glycero-3-phosphate. O-1-Alk-1-enyl-2-acyl-sn-glycero-3-phosphoethanolamine + H2O <=> 2-Acyl-1-(1-alkenyl)-sn-glycero-3-phosphate + Ethanolamine (R07385, EC 3.1.4.4). Catalysed by phospholipase D1/2: Pld (6625246); phospholipase D3/4: 6627469, Pld3 (6635633).
2-Acetyl-1-alkyl-sn-glycero-3-phosphocholine => 1-Organyl-2-lyso-sn-glycero-3-phosphocholine. 2-Acetyl-1-alkyl-sn-glycero-3-phosphocholine + H2O <=> 1-Organyl-2-lyso-sn-glycero-3-phosphocholine + Acetate (R04452, EC 3.1.1.47). Catalysed by platelet-activating factor acetylhydrolase IB subunit alpha: Lis-1 (6626875); platelet-activating factor acetylhydrolase IB subunit beta/gamma: Paf-AHalpha (6636718).
1-Organyl-2-lyso-sn-glycero-3-phosphocholine => 2-Acetyl-1-alkyl-sn-glycero-3-phosphocholine. Acetyl-CoA + 1-Organyl-2-lyso-sn-glycero-3-phosphocholine <=> CoA + 2-Acetyl-1-alkyl-sn-glycero-3-phosphocholine (R03437, EC 2.3.1.67). Catalysed by lysophosphatidylcholine acyltransferase / lyso-PAF acetyltransferase: LPCAT (6632070).
1-Organyl-2-lyso-sn-glycero-3-phosphocholine => 1-Radyl-2-acyl-sn-glycero-3-phosphocholine. Acyl-CoA + 1-Organyl-2-lyso-sn-glycero-3-phosphocholine <=> CoA + 1-Radyl-2-acyl-sn-glycero-3-phosphocholine (R03438, EC 2.3.1.23). Catalysed by lysophosphatidylcholine acyltransferase / lyso-PAF acetyltransferase: LPCAT.
1-Radyl-2-acyl-sn-glycero-3-phosphocholine => 1-Organyl-2-lyso-sn-glycero-3-phosphocholine. 1-Radyl-2-acyl-sn-glycero-3-phosphocholine + H2O <=> 1-Organyl-2-lyso-sn-glycero-3-phosphocholine + Carboxylate (R07387, EC 3.1.1.4). Catalysed by secretory phospholipase A2: GXIVsPLA2, sPLA2, GIIIspla2, 6633565; calcium-independent phospholipase A2: iPLA2-VIA.
2-Acyl-1-alkyl-sn-glycero-3-phosphate => 1-Alkyl-2-acylglycerol. 2-Acyl-1-alkyl-sn-glycero-3-phosphate + H2O <=> 1-Alkyl-2-acylglycerol + Orthophosphate (R04162, EC 3.1.3.4). Catalysed by phospholipid phosphatase: 6622441, 6622467, 6622470, laza (6622493), wun (6635988).
1-Alkyl-2-acylglycerol => 1-Alkyl-2-acylglycerophosphoethanolamine. CDP-ethanolamine + 1-Alkyl-2-acylglycerol <=> CMP + 1-Alkyl-2-acylglycerophosphoethanolamine (R06364, EC 2.7.8.1). Catalysed by ethanolaminephosphotransferase: 6628880, 6633937.
1-Alkyl-2-acylglycerophosphoethanolamine => O-1-Alk-1-enyl-2-acyl-sn-glycero-3-phosphoethanolamine. 1-Alkyl-2-acylglycerophosphoethanolamine + 2 Ferrocytochrome b5 + Oxygen + 2 H+ <=> O-1-Alk-1-enyl-2-acyl-sn-glycero-3-phosphoethanolamine + 2 Ferricytochrome b5 + 2 H2O (R04571, EC 1.14.19.77). Catalysed by plasmanylethanolamine desaturase: Kua (6634008).
Acylglycerone phosphate => O-Alkylglycerone phosphate. Acylglycerone phosphate + Long-chain alcohol <=> O-Alkylglycerone phosphate + Long-chain acid anion (R04311, EC 2.5.1.26). Catalysed by alkyldihydroxyacetonephosphate synthase: Agps (6625875).
